One subsystem of EMBL GEMs Leptospira kmetyi serovar Malaysia str Bejo Iso9, a genome-scale metabolic model of Leptospira kmetyi serovar Malaysia str Bejo Iso9: 3 reactions and 4 genes.
The model file names no subsystems; reactions are grouped by the subsystem or pathway that their identifiers have in BiGG, VMH, KEGG or MetaCyc, so a group may be only a fragment of its pathway.

1. Pyruvate carboxylase, EC 6.4.1.1
   ATP + Bicarbonate + Pyruvate -> ADP + H+ + Oxaloacetate + Phosphate  (cytosol)
   Genes: WP_010575269.1

2. Pyruvate dehydrogenase (dihydrolipoamide dehydrogenase) reversible, EC 1.8.1.4
   Nicotinamide adenine dinucleotide + Dihydrolipoamide -> H+ + Nicotinamide adenine dinucleotide - reduced + Lipoamide  (cytosol)
   Genes: WP_010574384.1 or WP_020986725.1

3. Oxoglutarate dehydrogenase (lipoamide), EC 1.2.4.2
   2-Oxoglutarate + H+ + Lipoamide <-> CO2 + S Succinyldihydrolipoamide  (cytosol)
   Genes: WP_010575546.1

Subsystem: TCA cycle